Organism: Vaccinium macrocarpon
Source: MapMan bin assignment (PLAZA 5.0)

Acetic acid biosynthesis (8):
vmacro00892, vmacro00895, vmacro00899, vmacro01184, vmacro12817, vmacro12818, vmacro12866, vmacro12867

Lactic acid (1):
vmacro14092

MapMan bin: Carbohydrate metabolism > fermentation
Identifier: 3.11
Parent bin: Carbohydrate metabolism
Child terms with annotated genes: Carbohydrate metabolism > fermentation > acetic acid biosynthesis (8); Carbohydrate metabolism > fermentation > lactic acid fermentation (1)
